Phosphatidylethanolamine biosynthesis in Amblyomma triste

Class: Phospholipid metabolism. Proteins placed by automatic annotation (unreviewed entries).

Other members. Genes: A0A023GKH4
